Organism: Flavobacterium sufflavum. Proteins placed by automatic annotation (unreviewed entries).

Sub-pathway: IMP from hypoxanthine
Step 1 of 1: hypoxanthine phosphoribosyltransferase (EC 2.4.2.8). Genes: hpt (EOD40_09985, A0A437KUB5)
  GMP + diphosphate = guanine + 5-phospho-alpha-D-ribose 1-diphosphate [RHEA:25424]
  IMP + diphosphate = hypoxanthine + 5-phospho-alpha-D-ribose 1-diphosphate [RHEA:17973]

Pathway: IMP biosynthesis via salvage pathway (purine metabolism) in Flavobacterium sufflavum.
